Aminobenzoate degradation - Brevibacillus sedimenti
KEGG pathway ased00627
Organism: Brevibacillus sedimenti (Prokaryotes > Bacteria > Bacilli > Brevibacillus)
The steps and any description are KEGG's general ones. This genome's genes are matched to them by orthology.
Only part of this genome's gene assignments is listed here.
Class: Metabolism > Xenobiotics biodegradation and metabolism

Reactions:
  Phenol => 4-Hydroxybenzoate. 4-Hydroxybenzoate <=> Phenol + CO2 (R01238, EC 4.1.1.61). Catalysed by flavin prenyltransferase: IRT44_14385; 4-hydroxybenzoate decarboxylase subunit C: IRT44_15535.
  3-Hydroxy-5-oxohexanoate => 3-Hydroxy-5-oxohexanoyl-CoA. 3-Hydroxy-5-oxohexanoate + Acetyl-CoA <=> 3-Hydroxy-5-oxohexanoyl-CoA + Acetate (R07832, EC 2.8.3.8). Catalysed by acetate CoA/acetoacetate CoA-transferase alpha subunit: IRT44_12715; acetate CoA/acetoacetate CoA-transferase beta subunit: IRT44_12720.
